Exchange and demand reactions in Lachnospira sp. 2789STDY5834967 / Clostridiales bacterium KLE1615 & 41 12 two minus (metagenomic species pangenome msp_0572)
Subsystem of Gut microbiome atlas model msp_0572, a genome-scale metabolic model of Lachnospira sp. 2789STDY5834967 / Clostridiales bacterium KLE1615 & 41 12 two minus (metagenomic species pangenome msp_0572). It holds 141 reactions.

Boundary reactions, boundary, both ways: Cl-; Cu2+; Mg; Ca2+; H2O; H2; Fe2+; fe3; L-Alanine; L-Arginine; L-Asparagine; L-Aspartate; L-Cysteine; L-Glutamate; L-Glutamine; L-Histidine; L-Isoleucine; L-Leucine; L-Lysine; L-Methionine; L-Phenylalanine; L-Threonine; L-Tryptophan; L-Tyrosine; L-Valine; Glycine; L-Proline; Mn2+; Co2+; Folate; H+; Zn2+; L-Serine.

Boundary reactions, boundary, closed by default: Sulfate; NH3; Nitrite; O2; H2S; Allantoin; Amylotriose; BIOT; Cytidine; Cytosine; D-Alanine; Deoxyguanosine; Deoxyinosine; Deoxyuridine; D-Serine; Glycerol; GSH; Guanine; Homocysteine; L-Inositol; Ornithine; PPi; XAN; 5'-Deoxyadenosine; Calomide; Cbl; Citrate; Cys-Gly; Dulcose; Glycolaldehyde; Maltohexaose; Methanol; N-Acetyl-D-glucosamine; PM; Putrescine; Salicin; Sorbitol; Spermidine; Taurine; Thiamin; TRHL; Ursin; Adenine; Nicotinamide; 4-Hydroxybenzoate; D-Glutamate; Siroheme; Menaquinone 7; 2-Demethylmenaquinone 8; Menaquinone 8; Ubiquinone-8; ABEE; Neu5Ac; Nicotinamide ribonucleotide; 1,2-Diacyl-sn-glycerol dioctadecanoyl; Oxalate; L-Fucose; Arabinan; Amylose; Melitose; H2O2; Sulfite; N2.

Boundary reactions, boundary, leaves the system: Biomass; D-Lactate; Ethanol; Formate; L-Lactate; Propionate; CO2; Acetate; Succinate; (S,S)-2,3-Butanediol; Acetaldehyde; Choline; Acetoacetate; Formaldehyde; Fumarate; indol; Isovaleric acid.

Boundary reactions, boundary, enters the system: Phosphate; D-Glucose; Adenosine; AMP; Deoxyadenosine; Deoxycytidine; D-Ribose; Heme; HYXN; Inosine; LACT; L-Arabinose; Maltose; Niacin; Pyridoxal; Riboflavin; Sucrose; Thyminose; Uracil; Uridine; D-Arabinose; PAN; D-Fructose; D-Mannose; L-Rhamnose; beta D-Galactose; Starch; Melibiose.